Amino sugar and nucleotide sugar metabolism - Tumebacillus algifaecis
KEGG pathway tab00520
Organism: Tumebacillus algifaecis (Prokaryotes > Bacteria > Bacilli > Tumebacillus)
Genes are placed on KEGG's reference pathway by orthology. The organism may not use every step.
Class: Metabolism > Glycan biosynthesis and metabolism

## UDP-MurNAc biosynthesis, Fru-6P => UDP-MurNAc (module M00995, complete in this genome)
1) D-Fructose 6-phosphate => D-Glucosamine 6-phosphate. L-Glutamine + D-Fructose 6-phosphate <=> L-Glutamate + D-Glucosamine 6-phosphate (R00768, EC 2.6.1.16). Catalysed by glutamine---fructose-6-phosphate transaminase (isomerizing): glmS (CIG75_02525).
2) D-Glucosamine 6-phosphate <=> alpha-D-Glucosamine 1-phosphate. alpha-D-Glucosamine 1-phosphate <=> D-Glucosamine 6-phosphate (R02060, EC 5.4.2.10). Catalysed by phosphoglucosamine mutase: CIG75_02520.
3) alpha-D-Glucosamine 1-phosphate => N-Acetyl-alpha-D-glucosamine 1-phosphate. Acetyl-CoA + alpha-D-Glucosamine 1-phosphate <=> CoA + N-Acetyl-alpha-D-glucosamine 1-phosphate (R05332, EC 2.3.1.157). Catalysed by bifunctional UDP-N-acetylglucosamine pyrophosphorylase / glucosamine-1-phosphate N-acetyltransferase: glmU (CIG75_20295).
4) N-Acetyl-alpha-D-glucosamine 1-phosphate => UDP-N-acetyl-alpha-D-glucosamine. UTP + N-Acetyl-alpha-D-glucosamine 1-phosphate <=> Diphosphate + UDP-N-acetyl-alpha-D-glucosamine (R00416, EC 2.7.7.23). Catalysed by bifunctional UDP-N-acetylglucosamine pyrophosphorylase / glucosamine-1-phosphate N-acetyltransferase: glmU.
5) UDP-N-acetyl-alpha-D-glucosamine => UDP-N-acetyl-3-(1-carboxyvinyl)-D-glucosamine. Phosphoenolpyruvate + UDP-N-acetyl-alpha-D-glucosamine <=> UDP-N-acetyl-3-(1-carboxyvinyl)-D-glucosamine + Orthophosphate (R00660, EC 2.5.1.7). Catalysed by UDP-N-acetylglucosamine 1-carboxyvinyltransferase: murA (CIG75_13480), murA (CIG75_03700), CIG75_02610, murA (CIG75_02020).
6) UDP-N-acetyl-3-(1-carboxyvinyl)-D-glucosamine => UDP-N-acetylmuramate. UDP-N-acetylmuramate + NAD+ <=> UDP-N-acetyl-3-(1-carboxyvinyl)-D-glucosamine + NADH + H+ (R03191, EC 1.3.1.98). Catalysed by UDP-N-acetylmuramate dehydrogenase: CIG75_13485. Alternatively: UDP-N-acetylmuramate + NADP+ <=> UDP-N-acetyl-3-(1-carboxyvinyl)-D-glucosamine + NADPH + H+ (R03192, EC 1.3.1.98). Catalysed by UDP-N-acetylmuramate dehydrogenase: CIG75_13485.

## UDP-Glc biosynthesis, Glc => UDP-Glc (module M00549, complete in this genome)
1) alpha-D-Glucose => alpha-D-Glucose 6-phosphate. ATP + alpha-D-Glucose <=> ADP + alpha-D-Glucose 6-phosphate (R01786, EC 2.7.1.2). Catalysed by glucokinase: CIG75_04695.
2) alpha-D-Glucose 6-phosphate <=> D-Glucose 1-phosphate. D-Glucose 1-phosphate <=> alpha-D-Glucose 6-phosphate (R00959, EC 5.4.2.2). Catalysed by phosphoglucomutase: CIG75_02625.
3) D-Glucose 1-phosphate <=> UDP-glucose. UTP + D-Glucose 1-phosphate <=> Diphosphate + UDP-glucose (R00289, EC 2.7.7.9). Catalysed by UTP--glucose-1-phosphate uridylyltransferase: galU (CIG75_02615).

## GDP-Man biosynthesis, Fru-6P => GDP-Man (module M01000, complete in this genome)
1) D-Fructose 6-phosphate <=> D-Mannose 6-phosphate. D-Mannose 6-phosphate <=> D-Fructose 6-phosphate (R00772, EC 5.3.1.8). Catalysed by glucose/mannose-6-phosphate isomerase: CIG75_16050.
2) D-Mannose 6-phosphate <=> D-Mannose 1-phosphate (R01818, EC 5.4.2.8). Catalysed by mannose-1-phosphate guanylyltransferase / phosphomannomutase: CIG75_05720.
3) D-Mannose 1-phosphate <=> GDP-mannose. GTP + D-Mannose 1-phosphate <=> Diphosphate + GDP-mannose (R00885, EC 2.7.7.13). Catalysed by mannose-1-phosphate guanylyltransferase: CIG75_07980; mannose-1-phosphate guanylyltransferase / phosphomannomutase: CIG75_05720.

## UDP-GlcA/GalA biosynthesis, UDP-Glc => UDP-GlcA => UDP-GalA (module M00999, complete in this genome)
1) UDP-glucose => UDP-glucuronate. UDP-glucose + H2O + 2 NAD+ <=> UDP-glucuronate + 2 NADH + 2 H+ (R00286, EC 1.1.1.22). Catalysed by UDPglucose 6-dehydrogenase: CIG75_09215.
2) UDP-glucuronate <=> UDP-D-galacturonate (R01385, EC 5.1.3.6). Catalysed by UDP-glucuronate 4-epimerase: CIG75_18505.

## Further reactions
- 1,6-Anhydro-N-acetyl-beta-muramate => N-Acetylmuramic acid 6-phosphate. ATP + 1,6-Anhydro-N-acetyl-beta-muramate + H2O <=> ADP + N-Acetylmuramic acid 6-phosphate (R12755, EC 2.7.1.170). Catalysed by anhydro-N-acetylmuramic acid kinase: CIG75_10210.
- UDP-glucose <=> UDP-alpha-D-galactose (R00291, EC 5.1.3.2). Catalysed by UDP-glucose 4-epimerase: galE (CIG75_01005), CIG75_17365.
- D-Glucosamine 6-phosphate => D-Fructose 6-phosphate. D-Glucosamine 6-phosphate + H2O <=> D-Fructose 6-phosphate + Ammonia (R00765, EC 3.5.99.6). Catalysed by glucosamine-6-phosphate deaminase: nagB (CIG75_10240).
- UDP-N-acetyl-alpha-D-glucosamine <=> UDP-N-acetyl-D-mannosamine (R00420, EC 5.1.3.14). Catalysed by UDP-N-acetylglucosamine 2-epimerase (non-hydrolysing): CIG75_01895.
- N-Acetyl-D-glucosamine 6-phosphate => D-Glucosamine 6-phosphate. N-Acetyl-D-glucosamine 6-phosphate + H2O <=> D-Glucosamine 6-phosphate + Acetate (R02059, EC 3.5.1.25). Catalysed by N-acetylglucosamine-6-phosphate deacetylase: nagA (CIG75_10245).
- Chitobiose => N-Acetyl-D-glucosamine. Chitobiose + H2O <=> 2 N-Acetyl-D-glucosamine (R00022, EC 3.2.1.52). Catalysed by beta-N-acetylhexosaminidase: CIG75_10205.
- N-Acetylmuramic acid 6-phosphate <=> N-Acetyl-D-glucosamine 6-phosphate. (R)-Lactate + N-Acetyl-D-glucosamine 6-phosphate <=> N-Acetylmuramic acid 6-phosphate + H2O (R08555, EC 4.2.1.126). Catalysed by N-acetylmuramic acid 6-phosphate etherase: murQ (CIG75_10200).
- alpha-D-Glucose 6-phosphate <=> beta-D-Fructose 6-phosphate (R02740, EC 5.3.1.9). Catalysed by glucose-6-phosphate isomerase: CIG75_02620, CIG75_18460; glucose/mannose-6-phosphate isomerase: CIG75_16050.
- alpha-D-Glucose 6-phosphate <=> D-Fructose 6-phosphate (R13199, EC 5.3.1.9). Catalysed by glucose-6-phosphate isomerase: CIG75_02620, CIG75_18460; glucose/mannose-6-phosphate isomerase: CIG75_16050.
- D-Fructose => D-Fructose 6-phosphate. ATP + D-Fructose <=> ADP + D-Fructose 6-phosphate (R00760, EC 2.7.1.4). Catalysed by fructokinase: CIG75_17730.

## Other genes on the map
- CIG75_18500: GDP-mannose dehydrogenase [K02474; EC 1.1.1.136, 1.1.1.-]
- neuC (CIG75_02425): UDP-N-acetylglucosamine 2-epimerase (hydrolyzing) [K18429; EC 3.2.1.184]
- CIG75_02450: acylneuraminate cytidylyltransferase [K18431; EC 2.7.7.82]
- CIG75_18480: polysaccharide biosynthesis protein [K13010; EC 2.6.1.102]
- CIG75_02420: aminotransferase DegT [K13010; EC 2.6.1.102]

## Modules complete in this genome
- UDP-Glc biosynthesis, Glc => UDP-Glc (M00549)
- UDP-GlcNAc biosynthesis, prokaryotes, Fru-6P => UDP-GlcNAc (M00909)
- UDP-MurNAc biosynthesis, Fru-6P => UDP-MurNAc (M00995)
- UDP-GlcA/GalA biosynthesis, UDP-Glc => UDP-GlcA => UDP-GalA (M00999)
- GDP-Man biosynthesis, Fru-6P => GDP-Man (M01000)
